D-ribose degradation in Streptomyces marianii

Class: Carbohydrate metabolism. Proteins placed by automatic annotation (unreviewed entries).

Sub-pathway: D-ribose 5-phosphate from beta-D-ribopyranose
Step 1 of 2: D-ribose pyranase (EC 5.4.99.62). Genes: rbsD (FEF34_37210, A0A5R9EJB5)
  beta-D-ribopyranose = beta-D-ribofuranose [RHEA:25432]
Step 2 of 2: ribokinase (EC 2.7.1.15). Genes: rbsK (FEF34_29605, A0A5R9E996), rbsK (FEF34_37205, A0A5R9EIY4)
  D-ribose + ATP = D-ribose 5-phosphate + ADP + H(+) [RHEA:13697]
